Bacillus safensis JJ1041
========================

Carbohydrate-active enzymes of this genome, by CAZy family (locus or protein name [GenBank protein]).
Taxonomy ID: 561879
Lineage: cellular organisms; Bacteria; Bacillati; Bacillota; Bacilli; Caryophanales; Bacillaceae; Bacillus
Glycoside Hydrolases (GH) in 36 proteins; GlycosylTransferases (GT) in 36 proteins; Polysaccharide Lyases (PL) in 2 proteins; Carbohydrate Esterases (CE) in 11 proteins; Carbohydrate-Binding Modules (CBM) in 14 proteins

GH1
  V9W59_18540 [WWY44508.1]
  V9W59_18415 [WWY44484.1]
  V9W59_11265 [WWY43148.1]
  V9W59_01330 [WWY44881.1]
  V9W59_09290 [WWY46368.1]
  V9W59_18920 (BglA) [WWY46533.1]
GH3
  V9W59_01005 [WWY44825.1]
GH4
  V9W59_03635 [WWY45303.1]
  V9W59_18240 [WWY44450.1]
  V9W59_09375 [WWY46385.1]
  V9W59_03605 [WWY45297.1]
GH5
  V9W59_08345 [WWY46181.1]
GH9+CBM3
  V9W59_08330 [WWY46178.1]
GH10
  V9W59_08340 [WWY46180.1]
GH11
  V9W59_09790 [WWY42864.1]
GH13
  V9W59_03955 (TreC) [WWY45367.1]
GH16
  V9W59_02740 [WWY45141.1]
GH23
  V9W59_09880 [WWY42881.1]
  V9W59_05840 [WWY45710.1]
GH28
  V9W59_15630 [WWY43947.1]
GH30
  V9W59_09320 [WWY46374.1]
GH32
  V9W59_18010 [WWY44406.1]
GH33
  V9W59_15590 [WWY43939.1]
GH38
  V9W59_01360 (MngB) [WWY44887.1]
GH42
  V9W59_18765 [WWY44551.1]
GH43+CBM6
  V9W59_09325 [WWY46375.1]
GH43+CBM91
  V9W59_09810 [WWY42868.1]
GH48
  V9W59_08335 [WWY46179.1]
GH51
  V9W59_13190 [WWY43508.1]
GH53
  V9W59_18760 [WWY44550.1]
GH73
  V9W59_16905 [WWY44196.1]
GH105
  V9W59_13940 [WWY43655.1]
GH126
  V9W59_02370 [WWY45080.1]
GH171
  V9W59_01000 [WWY44824.1]
GHnc
  V9W59_14545 [WWY43744.1]
GT1
  V9W59_16195 [WWY44057.1]
GT2
  V9W59_16990 [WWY44213.1]
  V9W59_17740 [WWY44356.1]
  V9W59_16785 [WWY44172.1]
  V9W59_02385 [WWY45083.1]
  V9W59_17925 [WWY44389.1]
  V9W59_16500 [WWY44116.1]
  V9W59_03745 [WWY45325.1]
  V9W59_10130 [WWY42930.1]
  V9W59_03690 [WWY45314.1]
  V9W59_16110 [WWY44041.1]
  V9W59_16095 [WWY44038.1]
  V9W59_17970 [WWY44398.1]
  V9W59_14100 [WWY43684.1]
  V9W59_04310 [WWY45436.1]
GT4
  V9W59_16780 [WWY46517.1]
  V9W59_10550 (BshA) [WWY43010.1]
  V9W59_16105 [WWY44040.1]
  V9W59_16115 [WWY44042.1]
  V9W59_16810 [WWY44177.1]
GT26
  V9W59_16895 [WWY44194.1]
GT28
  V9W59_10295 [WWY42962.1]
  V9W59_07615 (MurG) [WWY46043.1]
GT51
  V9W59_14840 [WWY43799.1]
  V9W59_05195 [WWY45585.1]
  V9W59_10485 [WWY42997.1]
  V9W59_17640 [WWY44337.1]
GT119
  V9W59_07415 (FtsW) [WWY46007.1]
  V9W59_14405 (RodA) [WWY43719.1]
  V9W59_18045 [WWY44413.1]
  V9W59_07610 (SpovE) [WWY46042.1]
  V9W59_14410 (FtsW) [WWY43720.1]
GT122
  V9W59_16100 [WWY44039.1]
GTnc
  V9W59_17895 [WWY44383.1]
  V9W59_03685 [WWY45313.1]
  V9W59_03695 [WWY45315.1]
PL1
  V9W59_18300 [WWY46530.1]
PL9
  V9W59_18225 [WWY44447.1]
CE4
  V9W59_16160 [WWY44051.1]
  V9W59_12240 [WWY43331.1]
  V9W59_04055 (PdaA) [WWY45386.1]
  V9W59_08465 [WWY46205.1]
  V9W59_12200 [WWY43324.1]
  V9W59_00960 (PdaB) [WWY44821.1]
CE7
  V9W59_01850 [WWY44980.1]
CE8
  V9W59_09695 [WWY42846.1]
CE9
  V9W59_16405 (NagA) [WWY44097.1]
CE12
  V9W59_04195 [WWY45413.1]
CE14
  V9W59_10555 (Bshb1) [WWY43011.1]
CBM50
  V9W59_07030 [WWY45936.1]
  V9W59_12760 (SafA) [WWY43429.1]
  V9W59_10830 [WWY43064.1]
  V9W59_10865 [WWY43071.1]
  V9W59_14540 [WWY43743.1]
  V9W59_06245 [WWY45785.1]
  V9W59_12900 [WWY43456.1]
CBM50+CBM50
  V9W59_09995 [WWY42903.1]
  V9W59_09910 [WWY42887.1]
  V9W59_04895 [WWY45527.1]
CBM50+CBM50+GH18
  V9W59_00120 [WWY44680.1]